Organism: Chlamydomonas reinhardtii
Source: MapMan bin assignment (MapMan 3, JGI v5.5)

Bromodomain proteins (2):
CHLRE_02g141586v5 CHLRE_06g256200v5

MapMan bin: RNA > regulation of transcription > histone acetyltransferases;RNA > regulation of transcription
Parent bin: RNA > regulation of transcription > histone acetyltransferases;RNA
Child terms with annotated genes: RNA > regulation of transcription > histone acetyltransferases;RNA > regulation of transcription > bromodomain proteins (2)
